Amino acid metabolism > biosynthesis > aspartate family > aspartate-derived amino acids > lysine > LL-diaminopimelate aminotransferase
Davidia involucrata, MapMan bin assignment (PLAZA 5.0)

Identifier: 4.1.2.2.3.3
Parent bin: Amino acid metabolism > biosynthesis > aspartate family > aspartate-derived amino acids > lysine

Genes assigned to this bin (2):
- Dinv09505
- Dinv16053
